One subsystem of EMBL GEMs Bhargavaea cecembensis DSE10, a genome-scale metabolic model of Bhargavaea cecembensis DSE10: 4 reactions and 7 genes.
The model file names no subsystems; reactions are grouped by the subsystem or pathway that their identifiers have in BiGG, VMH, KEGG or MetaCyc, so a group may be only a fragment of its pathway.

1. Methylglyoxal synthase, EC 4.2.3.3
   Dihydroxyacetone phosphate => Methylglyoxal + Phosphate  (cytosol)
   Genes: WP_008296965.1 or WP_008300037.1 (can also be spontaneous)

2. Aldose reductase (methylglyoxal), EC 1.1.1.-
   H+ + Methylglyoxal + NADPH => Acetol + NADP+  (cytosol)
   Genes: WP_008301089.1

3. Lactoylglutathione lyase, EC 4.4.1.5
   Reduced glutathione + Methylglyoxal => (R)-S-Lactoylglutathione  (cytosol)
   Genes: WP_008297646.1

4. Hydroxyacylglutathione hydrolase, EC 3.1.2.6
   H2O + (R)-S-Lactoylglutathione => Reduced glutathione + H+ + D-Lactate  (cytosol)
   Genes: WP_008299434.1 or WP_008299958.1 or WP_035001987.1

Subsystem: Methylglyoxal Metabolism